Cell cycle organisation > cell cycle control > cyclin-dependent regulation
Punica granatum, MapMan bin assignment (PLAZA 5.0)

Identifier: 13.1.1
Parent bin: Cell cycle organisation > cell cycle control
Child terms with annotated genes: Cell cycle organisation > cell cycle control > cyclin-dependent regulation > cyclin activities (38); Cell cycle organisation > cell cycle control > cyclin-dependent regulation > cyclin-dependent protein kinase complex (10); Cell cycle organisation > cell cycle control > cyclin-dependent regulation > cyclin-dependent protein kinase inhibitor activities (17)

Cell cycle organisation > cell cycle control > cyclin-dependent regulation > cyclin activities (38):
PGR004G0393 PGR004G1493 PGR004G1783 PGR004G1922 PGR004G2344 PGR004G2675 PGR031G1929 PGR031G1961 PGR031G3054 PGR031G3233 PGR031G3927 PGR042G0003 PGR042G0901 PGR042G1150 PGR042G1371 PGR042G1592 PGR042G2004 PGR042G3173 PGR042G3965 PGR044G0868 PGR083G0174 PGR083G0941 PGR083G1423 PGR083G1823 PGR083G2581
PGR083G2899 PGR102G1806 PGR102G1886 PGR102G1991 PGR102G2053 PGR102G2376 PGR102G2899 PGR119G0620 PGR119G0694 PGR119G1423 PGR142G0214 PGR142G1362 PGR142G2523

Cell cycle organisation > cell cycle control > cyclin-dependent regulation > cyclin-dependent protein kinase complex (10):
PGR119G0247, PGR142G1818, PGR119G0927, PGR102G2481, PGR102G3373, PGR083G0146, PGR119G0324, PGR031G0348, PGR044G2468, PGR083G0311

Cell cycle organisation > cell cycle control > cyclin-dependent regulation > cyclin-dependent protein kinase inhibitor activities (17):
- PGR083G2255
- PGR142G2811
- PGR044G0041
- PGR102G1460
- PGR142G4424
- PGR119G0321
- PGR044G1405
- PGR102G2181
- PGR031G1010
- PGR004G0648
- PGR102G2999
- PGR044G2689
- PGR042G1454
- PGR102G1661
- PGR004G0898
- PGR083G1142
- PGR142G4012
